Organism: Sarcophilus harrisii. Proteins placed by automatic annotation (unreviewed entries).

Other members. Genes: UBA2 (G3VHX6), PIAS2 (G3VUJ7), PIAS3 (G3X2P5), PIAS4 (A0A7N4NFV7), PIAS1 (A0A7N4NJD4), NSMCE2 (A0A7N4NZQ4)

Pathway: protein sumoylation (protein modification) in Sarcophilus harrisii.
